tRNA processing in Chordaria linearis
Subsystem of 16bestgem Chordaria linearis, a genome-scale metabolic model of Chordaria linearis. It holds 4 reactions and 16 genes.

1. 5'-exoribonuclease (misleading)
   a tRNA precursor with a 5' extension and a long 3' trailer + H2O -> a tRNA precursor with a 5' extension + a ribonucleoside 5'-monophosphate  (cytosol)
   Genes: C_linearis_contig30_8048_1

2. RXN0-6480
   a tRNA precursor with a 5' extension + H2O -> an uncharged tRNA + a tRNA fragment  (cytosol)
   Genes: (C_linearis_contig36_9066_1) or (C_linearis_contig17_3900_1) or (C_linearis_contig10_661_1) or (C_linearis_contig18_4344_1) or (C_linearis_contig30_8148_1) or (C_linearis_contig43_10650_1) or (C_linearis_contig19_4619_1) or (C_linearis_contig18_4339_1) or (C_linearis_contig10_661_1 and C_linearis_contig10_662_1) or (C_linearis_contig3_7568_1) or (C_linearis_contig40_10166_1) or (C_linearis_contig112_1527_1) or (C_linearis_contig26_6672_1) or (C_linearis_contig135_2668_1) or (C_linearis_contig33_8649_1)

3. RXN0-6479
   a tRNA precursor with a 5' extension and a long 3' trailer + H2O -> a tRNA precursor with a 5' extension and a short 3' extension + a nucleoside 5'-monophosphate  (cytosol)
   Genes: C_linearis_contig30_8048_1

4. RNase P
   a tRNA precursor with a 5' extension and a short 3' extension + H2O -> a tRNA precursor with a short 3' extension + a tRNA fragment  (cytosol)
   Genes: (C_linearis_contig43_10650_1) or (C_linearis_contig17_3900_1) or (C_linearis_contig10_661_1) or (C_linearis_contig18_4339_1) or (C_linearis_contig18_4344_1) or (C_linearis_contig30_8148_1) or (C_linearis_contig36_9066_1) or (C_linearis_contig19_4619_1) or (C_linearis_contig40_10166_1) or (C_linearis_contig3_7568_1) or (C_linearis_contig10_661_1 and C_linearis_contig10_662_1) or (C_linearis_contig135_2668_1) or (C_linearis_contig33_8649_1) or (C_linearis_contig112_1527_1) or (C_linearis_contig26_6672_1)

Genes: C_linearis_contig43_10650_1, C_linearis_contig17_3900_1, C_linearis_contig10_661_1, C_linearis_contig18_4339_1, C_linearis_contig18_4344_1, C_linearis_contig30_8148_1, C_linearis_contig36_9066_1, C_linearis_contig19_4619_1, C_linearis_contig40_10166_1, C_linearis_contig3_7568_1, C_linearis_contig10_662_1, C_linearis_contig135_2668_1, C_linearis_contig33_8649_1, C_linearis_contig112_1527_1, C_linearis_contig26_6672_1, C_linearis_contig30_8048_1